Pathway: Mismatch repair - Aliivibrio salmonicida
KEGG pathway vsa03430
Organism: Aliivibrio salmonicida (Prokaryotes > Bacteria > other Gammaproteobacteria > Aliivibrio)
Genes are placed on KEGG's reference pathway by orthology. The organism may not use every step.
Class: Genetic Information Processing > Replication and repair

DNA mismatch repair (MMR) is a highly conserved biological pathway that plays a key role in maintaining genomic stability. MMR corrects DNA mismatches generated during DNA replication, thereby preventing mutations from becoming permanent in dividing cells. MMR also suppresses homologous recombination and was recently shown to play a role in DNA damage signaling. Defects in MMR are associated with genome-wide instability, predisposition to certain types of cancer including HNPCC, resistance to certain chemotherapeutic agents, and abnormalities in meiosis and sterility in mammalian systems. The Escherichia coli MMR pathway has been extensively studied and is well characterized. In E. coli, the mismatch-activated MutS-MutL-ATP complex licenses MutH to incise the nearest unmethylated GATC sequence. UvrD and an exonuclease generate a gap. This gap is filled by pol III and DNA ligase. The GATC sites are then methylated by Dam. Several human MMR proteins have been identified based on their homology to E. coli MMR proteins. These include human homologs of MutS and MutL. Although E. coli MutS and MutL proteins are homodimers, human MutS and MutL homologs are heterodimers. The role of hemimethylated dGATC sites as a signal for strand discrimination is not conserved from E. coli to human. Human MMR is presumed to be nick-directed in vivo, and is thought to discriminate daughter and template strands using a strand-specific nick.

Genes
sbcB (VSAL_I1680): exodeoxyribonuclease I [K01141; EC 3.1.11.1]
VSAL_I2353: NAD-dependent DNA ligase [K01972; EC 6.5.1.2]
dnaE (VSAL_I2412): DNA polymerase III, alpha chain [K02337; EC 2.7.7.7]
dnaN (VSAL_I0010): DNA polymerase III subunit beta-subunit [K02338; EC 2.7.7.7]
holC (VSAL_I0525): DNA polymerase III, chi subunit [K02339; EC 2.7.7.7]
holA (VSAL_I0988): DNA polymerase III, delta subunit [K02340; EC 2.7.7.7]
VSAL_I2246: putative DNA polymerase III, delta' subunit [K02341; EC 2.7.7.7]
VSAL_I0099: putative exonuclease [K02342; EC 2.7.7.7]
dnaQ (VSAL_I2398): DNA polymerase III, epsilon chain [K02342; EC 2.7.7.7]
VSAL_I2832: putative exonuclease [K02342; EC 2.7.7.7]
VSAL_II0222: exonuclease [K02342; EC 2.7.7.7]
dnaX (VSAL_I1085): DNA polymerase III subunit tau [K02343; EC 2.7.7.7]
VSAL_I0611: DNA polymerase III, psi subunit [K02344; EC 2.7.7.7]
ssb (VSAL_I0461): single-strand DNA-binding protein [K03111]
mutS (VSAL_I0632): DNA mismatch repair protein MutS [K03555]
mutL (VSAL_I2779): DNA mismatch repair protein MutL [K03572]
mutH (VSAL_I0568): DNA mismatch repair protein MutH [K03573]
xseA (VSAL_I0736): exodeoxyribonuclease VII large subunit [K03601; EC 3.1.11.6]
xseB (VSAL_I0935): exodeoxyribonuclease VII small subunit [K03602; EC 3.1.11.6]
uvrD (VSAL_I0222): DNA helicase II UvrD [K03657; EC 5.6.2.4]
dam (VSAL_I2725): DNA adenine methylase [K06223; EC 2.1.1.72]
recJ (VSAL_I0564): single-stranded-DNA-specific exonuclease [K07462; EC 3.1.-.-]
